Tetrahydrobiopterin biosynthesis in Mandrillus leucophaeus

Class: Cofactor biosynthesis. Proteins placed by automatic annotation (unreviewed entries).

Sub-pathway: tetrahydrobiopterin from 7,8-dihydroneopterin triphosphate
Step 1 of 3: 6-pyruvoyltetrahydropterin synthase (EC 4.2.3.12). Genes: ENSMLEG00000038722.1 (A0A2K5ZMH0)
  7,8-dihydroneopterin 3'-triphosphate = 6-pyruvoyl-5,6,7,8-tetrahydropterin + triphosphate + H(+) [RHEA:22048]
